Organism: Chitinophaga jiangningensis. Proteins placed by automatic annotation (unreviewed entries).

Sub-pathway: FAD from FMN
Step 1 of 1: FAD synthase (EC 2.7.7.2); riboflavin kinase (EC 2.7.1.26). Genes: SAMN05444266_1135 (A0A1M7MDS3)
  FMN + ATP + H(+) = FAD + diphosphate [RHEA:17237]
  riboflavin + ATP = FMN + ADP + H(+) [RHEA:14357]

Pathway: FAD biosynthesis (cofactor biosynthesis) in Chitinophaga jiangningensis.
